Riboflavin metabolism - Sinorhizobium fredii HH103
KEGG pathway sfh00740
Organism: Sinorhizobium fredii HH103 (Prokaryotes > Bacteria > Alphaproteobacteria > Sinorhizobium)
Projected from a reference pathway through KEGG orthologs, so not all of it need apply to this organism.
Class: Metabolism > Metabolism of cofactors and vitamins

Riboflavin biosynthesis, plants and bacteria, GTP => riboflavin/FMN/FAD (module M00125, partly present):
Step 1: GTP => 2,5-Diamino-6-(5-phospho-D-ribosylamino)pyrimidin-4(3H)-one. GTP + 4 H2O <=> Formate + 2,5-Diamino-6-(5-phospho-D-ribosylamino)pyrimidin-4(3H)-one + 2 Orthophosphate (R00425, EC 3.5.4.25). Catalysed by 3,4-dihydroxy 2-butanone 4-phosphate synthase / GTP cyclohydrolase II: ribA (SFHH103_00579).
Step 2: 2,5-Diamino-6-(5-phospho-D-ribosylamino)pyrimidin-4(3H)-one => 5-Amino-6-(5'-phosphoribosylamino)uracil. 2,5-Diamino-6-(5-phospho-D-ribosylamino)pyrimidin-4(3H)-one + H2O <=> 5-Amino-6-(5'-phosphoribosylamino)uracil + Ammonia (R03459, EC 3.5.4.26). Catalysed by diaminohydroxyphosphoribosylaminopyrimidine deaminase / 5-amino-6-(5-phosphoribosylamino)uracil reductase: ribD (SFHH103_00891).
Step 3: 5-Amino-6-(5'-phosphoribosylamino)uracil => 5-Amino-6-(5'-phospho-D-ribitylamino)uracil. 5-Amino-6-(5'-phospho-D-ribitylamino)uracil + NADP+ <=> 5-Amino-6-(5'-phosphoribosylamino)uracil + NADPH + H+ (R03458, EC 1.1.1.193). Catalysed by diaminohydroxyphosphoribosylaminopyrimidine deaminase / 5-amino-6-(5-phosphoribosylamino)uracil reductase: ribD.
Step 4: 5-Amino-6-(5'-phospho-D-ribitylamino)uracil => 5-Amino-6-(1-D-ribitylamino)uracil. Reaction R07280. No gene is listed for this step.
Step 5: New starting compound: D-Ribulose 5-phosphate => L-3,4-Dihydroxybutan-2-one 4-phosphate. D-Ribulose 5-phosphate <=> L-3,4-Dihydroxybutan-2-one 4-phosphate + Formate (R07281, EC 4.1.99.12). Catalysed by 3,4-dihydroxy 2-butanone 4-phosphate synthase: ribBA (SFHH103_05813); 3,4-dihydroxy 2-butanone 4-phosphate synthase / GTP cyclohydrolase II: ribA.
Step 6: 5-Amino-6-(1-D-ribitylamino)uracil + L-3,4-Dihydroxybutan-2-one 4-phosphate => 6,7-Dimethyl-8-(D-ribityl)lumazine. 5-Amino-6-(1-D-ribitylamino)uracil + L-3,4-Dihydroxybutan-2-one 4-phosphate <=> 6,7-Dimethyl-8-(D-ribityl)lumazine + 2 H2O + Orthophosphate (R04457, EC 2.5.1.78). Catalysed by 6,7-dimethyl-8-ribityllumazine synthase: ribh1 (SFHH103_00896), ribh3 (SFHH103_02050).
Step 7: 6,7-Dimethyl-8-(D-ribityl)lumazine => Riboflavin. 2 6,7-Dimethyl-8-(D-ribityl)lumazine <=> Riboflavin + 5-Amino-6-(1-D-ribitylamino)uracil (R00066, EC 2.5.1.9). Catalysed by riboflavin synthase: ribE (SFHH103_00892).
Step 8: Riboflavin => FMN. ATP + Riboflavin <=> ADP + FMN (R00549, EC 2.7.1.26). Catalysed by riboflavin kinase / FMN adenylyltransferase: ribF (SFHH103_00480).
Step 9: FMN => FAD. ATP + FMN <=> Diphosphate + FAD (R00161, EC 2.7.7.2). Catalysed by riboflavin kinase / FMN adenylyltransferase: ribF.

Further reactions:
- FMN => Reduced FMN. Reduced FMN + NAD+ <=> FMN + NADH + H+ (R05705, EC 1.5.1.36). Catalysed by flavin-dependent trigonelline monooxygenase, reductase component: SFHH103_05522.
- Reduced FMN => Dimethylbenzimidazole. Reduced FMN + Oxygen <=> Dimethylbenzimidazole + D-Erythrose 4-phosphate + H2O (R09083, EC 1.13.11.79). Catalysed by 5,6-dimethylbenzimidazole synthase: SFHH103_01574.
- Dimethylallyl phosphate + Reduced FMN => Prenylated FMNH2. Dimethylallyl phosphate + Reduced FMN <=> Prenylated FMNH2 + Orthophosphate (R11225, EC 2.5.1.129). Catalysed by flavin prenyltransferase: ubiX (SFHH103_06741).
- FMN => Reduced FMN. Reduced FMN + NADP+ <=> FMN + NADPH + H+ (R05706, EC 1.5.1.38). Catalysed by FMN reductase: SFHH103_02549, SFHH103_06758.
- FAD => FADH2. FADH2 + NAD+ <=> FAD + NADH + H+ (R09748, EC 1.5.1.36). Catalysed by flavin-dependent trigonelline monooxygenase, reductase component: SFHH103_05522.

Compounds on the reference map, across all species:
FAD; GTP; FMN; D-Ribulose 5-phosphate; Dimethylallyl diphosphate; Riboflavin; Ribitol; Reduced riboflavin; 5-Amino-6-(5'-phosphoribosylamino)uracil; 2,5-Diamino-6-(5-phospho-D-ribosylamino)pyrimidin-4(3H)-one; FADH2; Prenol; Lumichrome; Reduced FMN; Dimethylbenzimidazole; 6,7-Dimethyl-8-(D-ribityl)lumazine; 5-Amino-6-(5'-phospho-D-ribitylamino)uracil; 5-Amino-6-(1-D-ribitylamino)uracil; 7-Hydroxy-6-methyl-8-ribityllumazine; L-3,4-Dihydroxybutan-2-one 4-phosphate; 2-Amino-5-formylamino-6-(5-phospho-D-ribosylamino)pyrimidin-4(3H)-one; 2,5-Diamino-6-(5-phospho-D-ribitylamino)pyrimidin-4(3H)-one; Dimethylallyl phosphate; Prenylated FMNH2

Related pathways:
- Pentose phosphate pathway; Pentose and glucuronate interconversions; Purine metabolism; Porphyrin metabolism; Terpenoid backbone biosynthesis
